Organism: Thaumasiovibrio subtropicus C4V358, genome GCF_019703835.1 (Gammaproteobacteria); 7 of 9 orthologous groups of one pathway present.

- FolE, GTP cyclohydrolase I (COG0302; EC 3.5.4.16): TSUB_RS07580 (WP_087017741.1, 217 aa)
- NIF3, GTP cyclohydrolase II (COG0327; EC 3.5.4.16): TSUB_RS05220 (WP_087021682.1, 252 aa)
- FolB, Dihydroneopterin aldolase (COG1539; EC 4.1.2.25): TSUB_RS14420 (WP_087018904.1, 118 aa)
- FolK, 7,8-dihydro-6-hydroxymethylpterin-pyrophosphokinase (COG0801; EC 2.7.6.3): TSUB_RS13805 (WP_087022072.1, 166 aa), TSUB_RS14415 (WP_087018902.1, 171 aa)
- FolP, Dihydropteroate synthase (COG0294; EC 2.5.1.15): TSUB_RS02640 (WP_087023922.1, 277 aa)
- FolC, Folylpolyglutamate synthase/Dihydrofolate synthase (COG0285; EC 6.3.2.12;EC 6.3.2.17): TSUB_RS04870 (WP_087019985.1, 416 aa)
- FolA, Dihydrofolate reductase (COG0262; EC 1.5.1.3): TSUB_RS01600 (WP_087020859.1, 161 aa), TSUB_RS24430 (WP_087024622.1, 182 aa), TSUB_RS24445 (WP_159064891.1, 106 aa)
Not found in this genome: FolE2 (COG1469), PhoA (COG1785)

Pathway or system: Folate biosynthesis.
